Organism: Ureibacillus terrenus. Proteins placed by automatic annotation (unreviewed entries).

Other members. Genes: FKZ59_07600 (A0A540V283)

Pathway: butanoate metabolism (lipid metabolism) in Ureibacillus terrenus.
